One subsystem of AGORA2 Bacteroides faecis ERR1204043, a genome-scale metabolic model of Bacteroides faecis ERR1204043, version 2.01: 18 reactions and 21 genes.

1. D-Fructose 1-Phosphate D-Glyceraldehyde-3-Phosphate-Lyase, EC 4.1.2.13
   D-Fructose 1-phosphate <=> Dihydroxyacetone phosphate + D-Glyceraldehyde  (cytosol)
   Genes: ERR1204043.contigs.RAST.CDS.5088

2. L-fuculose 1-phosphate aldolase, EC 4.1.2.17
   L-Fuculose 1-phosphate <=> Dihydroxyacetone phosphate + (S)-lactaldehyde  (cytosol)
   Genes: ERR1204043.contigs.RAST.CDS.3971

3. Rhamnulose-1-phosphate aldolase, EC 4.1.2.19
   L-Rhamnulose 1-phosphate <=> Dihydroxyacetone phosphate + (S)-lactaldehyde  (cytosol)
   Genes: ERR1204043.contigs.RAST.CDS.5229

4. L-fucose isomerase, EC 5.3.1.25
   L-fucose <=> L-fuculose  (cytosol)
   Genes: ERR1204043.contigs.RAST.CDS.3970

5. L-fuculokinase, EC 2.7.1.51
   ATP + L-fuculose => ADP + L-Fuculose 1-phosphate + H+  (cytosol)
   Genes: ERR1204043.contigs.RAST.CDS.3972

6. Hexokinase (D-Mannose:ATP), EC 2.7.1.1, 2.7.1.7
   ATP + D-Mannose => ADP + H+ + D-Mannose 6-phosphate  (cytosol)

7. Mannose-6-Phosphate Isomerase, EC 5.3.1.8
   D-Mannose 6-phosphate <=> D-Fructose 6-phosphate  (cytosol)
   Genes: ERR1204043.contigs.RAST.CDS.4497

8. Phosphomannomutase, EC 5.4.2.8
   D-Mannose 1-phosphate <=> D-Mannose 6-phosphate  (cytosol)
   Genes: ERR1204043.contigs.RAST.CDS.4886

9. mannose-1-phosphate guanylyltransferase, EC 2.7.7.13
   GTP + H+ + D-Mannose 1-phosphate => GDP-alpha-D-mannose(2-) + Diphosphate  (cytosol)
   Genes: ERR1204043.contigs.RAST.CDS.3867

10. GDP-D-Mannose Dehydratase, EC 4.2.1.47
   GDP-alpha-D-mannose(2-) => GDP-4-dehydro-6-deoxy-alpha-D-mannose(2-) + H2O  (cytosol)
   Genes: ERR1204043.contigs.RAST.CDS.2325

11. GDP-L-Fucose Synthase, EC 1.1.1.271
   GDP-4-dehydro-6-deoxy-alpha-D-mannose(2-) + H+ + NADPH => GDP-L-fucose(2-) + NADP+  (cytosol)
   Genes: ERR1204043.contigs.RAST.CDS.2326

12. Mannose-1-Phosphate Guanylyltransferase (GDP), EC 2.7.7.22
   GDP + H+ + D-Mannose 1-phosphate => GDP-alpha-D-mannose(2-) + phosphate  (cytosol)
   Genes: ERR1204043.contigs.RAST.CDS.2891

13. Alpha-galactosidase (EC 3.2.1.22)
   H2O + mannotriose (beta-1,4) <=> D-Galactose + Melibiose  (cytosol)
   Genes: ERR1204043.contigs.RAST.CDS.4132 or ERR1204043.contigs.RAST.CDS.3394 or ERR1204043.contigs.RAST.CDS.4134 or ERR1204043.contigs.RAST.CDS.4201

14. L-rhamnose isomerase, EC 5.3.1.14
   L-Rhamnose <=> L-Rhamnulose  (cytosol)
   Genes: ERR1204043.contigs.RAST.CDS.5231

15. rhamnulokinase, EC 2.7.1.5
   ATP + L-Rhamnulose => ADP + H+ + L-Rhamnulose 1-phosphate  (cytosol)
   Genes: ERR1204043.contigs.RAST.CDS.5232

16. D-Sorbitol Dehydrogenase (D-Fructose Producing), EC 1.1.1.14, 1.1.1.15
   NAD+ + D-glucitol => D-Fructose + H+ + NADH  (cytosol)
   Genes: ERR1204043.contigs.RAST.CDS.2677

17. Hexokinase (D-Fructose:ATP), EC 2.7.1.1, 2.7.1.4
   ATP + D-Fructose => ADP + D-Fructose 6-phosphate + H+  (cytosol)
   Genes: ERR1204043.contigs.RAST.CDS.269 or ERR1204043.contigs.RAST.CDS.3483

18. xylose isomerase, EC 5.3.1.5
   D-glucose <=> D-Fructose  (cytosol)
   Genes: ERR1204043.contigs.RAST.CDS.3199

Subsystem: Fructose and mannose metabolism